Fatty acid degradation - Rahnella sikkimica
KEGG pathway rox00071
Organism: Rahnella sikkimica (Prokaryotes > Bacteria > Enterobacteria > Rahnella)
Derived from the reference map by orthology, which does not show that the pathway is active here.
Class: Metabolism > Lipid metabolism

beta-Oxidation (module M00087, partly present)
Step 1: Palmitoyl-CoA => trans-Hexadec-2-enoyl-CoA. Reaction R01279. No gene is listed for this step.
Step 2: trans-Hexadec-2-enoyl-CoA <=> (S)-3-Hydroxyhexadecanoyl-CoA. (S)-3-Hydroxyhexadecanoyl-CoA <=> trans-Hexadec-2-enoyl-CoA + H2O (R04738, EC 4.2.1.17). Catalysed by 3-hydroxyacyl-CoA dehydrogenase / enoyl-CoA hydratase / 3-hydroxybutyryl-CoA epimerase: BV494_01335; 3-hydroxyacyl-CoA dehydrogenase / enoyl-CoA hydratase / 3-hydroxybutyryl-CoA epimerase / enoyl-CoA isomerase: BV494_18235.
Step 3: (S)-3-Hydroxyhexadecanoyl-CoA <=> 3-Oxopalmitoyl-CoA. (S)-3-Hydroxyhexadecanoyl-CoA + NAD+ <=> 3-Oxopalmitoyl-CoA + NADH + H+ (R04737, EC 1.1.1.35). Catalysed by 3-hydroxyacyl-CoA dehydrogenase / enoyl-CoA hydratase / 3-hydroxybutyryl-CoA epimerase: BV494_01335; 3-hydroxyacyl-CoA dehydrogenase / enoyl-CoA hydratase / 3-hydroxybutyryl-CoA epimerase / enoyl-CoA isomerase: BV494_18235.
Step 4: 3-Oxopalmitoyl-CoA <=> Tetradecanoyl-CoA + Acetyl-CoA. Tetradecanoyl-CoA + Acetyl-CoA <=> CoA + 3-Oxopalmitoyl-CoA (R03991, EC 2.3.1.16). Catalysed by acetyl-CoA acyltransferase: BV494_01330, BV494_18230.
Step 5: Tetradecanoyl-CoA => trans-Tetradec-2-enoyl-CoA. Reaction R03990. No gene is listed for this step.
Step 6: trans-Tetradec-2-enoyl-CoA <=> (S)-3-Hydroxytetradecanoyl-CoA. (S)-3-Hydroxytetradecanoyl-CoA <=> trans-Tetradec-2-enoyl-CoA + H2O (R04740, EC 4.2.1.17). Catalysed by 3-hydroxyacyl-CoA dehydrogenase / enoyl-CoA hydratase / 3-hydroxybutyryl-CoA epimerase: BV494_01335; 3-hydroxyacyl-CoA dehydrogenase / enoyl-CoA hydratase / 3-hydroxybutyryl-CoA epimerase / enoyl-CoA isomerase: BV494_18235.
Step 7: (S)-3-Hydroxytetradecanoyl-CoA <=> 3-Oxotetradecanoyl-CoA. (S)-3-Hydroxytetradecanoyl-CoA + NAD+ <=> 3-Oxotetradecanoyl-CoA + NADH (R04739, EC 1.1.1.35). Catalysed by 3-hydroxyacyl-CoA dehydrogenase / enoyl-CoA hydratase / 3-hydroxybutyryl-CoA epimerase: BV494_01335; 3-hydroxyacyl-CoA dehydrogenase / enoyl-CoA hydratase / 3-hydroxybutyryl-CoA epimerase / enoyl-CoA isomerase: BV494_18235.
Step 8: 3-Oxotetradecanoyl-CoA <=> Lauroyl-CoA + Acetyl-CoA. Lauroyl-CoA + Acetyl-CoA <=> CoA + 3-Oxotetradecanoyl-CoA (R03858, EC 2.3.1.16). Catalysed by acetyl-CoA acyltransferase: BV494_01330, BV494_18230.
Step 9: Lauroyl-CoA => 2-trans-Dodecenoyl-CoA. Reaction R03857. No gene is listed for this step.
Step 10: 2-trans-Dodecenoyl-CoA <=> (S)-3-Hydroxydodecanoyl-CoA. (S)-3-Hydroxydodecanoyl-CoA <=> 2-trans-Dodecenoyl-CoA + H2O (R04170, EC 4.2.1.17). Catalysed by 3-hydroxyacyl-CoA dehydrogenase / enoyl-CoA hydratase / 3-hydroxybutyryl-CoA epimerase: BV494_01335; 3-hydroxyacyl-CoA dehydrogenase / enoyl-CoA hydratase / 3-hydroxybutyryl-CoA epimerase / enoyl-CoA isomerase: BV494_18235.
Step 11: (S)-3-Hydroxydodecanoyl-CoA <=> 3-Oxododecanoyl-CoA. (S)-3-Hydroxydodecanoyl-CoA + NAD+ <=> 3-Oxododecanoyl-CoA + NADH + H+ (R04741, EC 1.1.1.35). Catalysed by 3-hydroxyacyl-CoA dehydrogenase / enoyl-CoA hydratase / 3-hydroxybutyryl-CoA epimerase: BV494_01335; 3-hydroxyacyl-CoA dehydrogenase / enoyl-CoA hydratase / 3-hydroxybutyryl-CoA epimerase / enoyl-CoA isomerase: BV494_18235.
Step 12: 3-Oxododecanoyl-CoA <=> Decanoyl-CoA + Acetyl-CoA. Decanoyl-CoA + Acetyl-CoA <=> CoA + 3-Oxododecanoyl-CoA (R04742, EC 2.3.1.16). Catalysed by acetyl-CoA acyltransferase: BV494_01330, BV494_18230.
Step 13: Decanoyl-CoA => trans-Dec-2-enoyl-CoA. Reaction R04754. No gene is listed for this step.
Step 14: trans-Dec-2-enoyl-CoA <=> (S)-Hydroxydecanoyl-CoA. (S)-Hydroxydecanoyl-CoA <=> trans-Dec-2-enoyl-CoA + H2O (R04744, EC 4.2.1.17). Catalysed by 3-hydroxyacyl-CoA dehydrogenase / enoyl-CoA hydratase / 3-hydroxybutyryl-CoA epimerase: BV494_01335; 3-hydroxyacyl-CoA dehydrogenase / enoyl-CoA hydratase / 3-hydroxybutyryl-CoA epimerase / enoyl-CoA isomerase: BV494_18235.
Step 15: (S)-Hydroxydecanoyl-CoA <=> 3-Oxodecanoyl-CoA. Reaction R04743. No gene is listed for this step.
Step 16: 3-Oxodecanoyl-CoA <=> Octanoyl-CoA + Acetyl-CoA. Octanoyl-CoA + Acetyl-CoA <=> CoA + 3-Oxodecanoyl-CoA (R03778, EC 2.3.1.16). Catalysed by acetyl-CoA acyltransferase: BV494_01330, BV494_18230.
Step 17: Octanoyl-CoA => trans-Oct-2-enoyl-CoA. Reaction R03777. No gene is listed for this step.
Step 18: trans-Oct-2-enoyl-CoA <=> (S)-3-Hydroxyoctanoyl-CoA. (S)-3-Hydroxyoctanoyl-CoA <=> trans-Oct-2-enoyl-CoA + H2O (R04746, EC 4.2.1.17). Catalysed by 3-hydroxyacyl-CoA dehydrogenase / enoyl-CoA hydratase / 3-hydroxybutyryl-CoA epimerase: BV494_01335; 3-hydroxyacyl-CoA dehydrogenase / enoyl-CoA hydratase / 3-hydroxybutyryl-CoA epimerase / enoyl-CoA isomerase: BV494_18235.
Step 19: (S)-3-Hydroxyoctanoyl-CoA <=> 3-Oxooctanoyl-CoA. (S)-3-Hydroxyoctanoyl-CoA + NAD+ <=> 3-Oxooctanoyl-CoA + NADH + H+ (R04745, EC 1.1.1.35). Catalysed by 3-hydroxyacyl-CoA dehydrogenase / enoyl-CoA hydratase / 3-hydroxybutyryl-CoA epimerase: BV494_01335; 3-hydroxyacyl-CoA dehydrogenase / enoyl-CoA hydratase / 3-hydroxybutyryl-CoA epimerase / enoyl-CoA isomerase: BV494_18235.
Step 20: 3-Oxooctanoyl-CoA <=> Hexanoyl-CoA + Acetyl-CoA. Hexanoyl-CoA + Acetyl-CoA <=> CoA + 3-Oxooctanoyl-CoA (R04747, EC 2.3.1.16). Catalysed by acetyl-CoA acyltransferase: BV494_01330, BV494_18230.
Step 21: Hexanoyl-CoA => trans-Hex-2-enoyl-CoA. Reaction R04751. No gene is listed for this step.
Step 22: trans-Hex-2-enoyl-CoA <=> (S)-Hydroxyhexanoyl-CoA. (S)-Hydroxyhexanoyl-CoA <=> trans-Hex-2-enoyl-CoA + H2O (R04749, EC 4.2.1.17). Catalysed by 3-hydroxyacyl-CoA dehydrogenase / enoyl-CoA hydratase / 3-hydroxybutyryl-CoA epimerase: BV494_01335; 3-hydroxyacyl-CoA dehydrogenase / enoyl-CoA hydratase / 3-hydroxybutyryl-CoA epimerase / enoyl-CoA isomerase: BV494_18235.
Step 23: (S)-Hydroxyhexanoyl-CoA <=> 3-Oxohexanoyl-CoA. (S)-Hydroxyhexanoyl-CoA + NAD+ <=> 3-Oxohexanoyl-CoA + NADH + H+ (R04748, EC 1.1.1.35). Catalysed by 3-hydroxyacyl-CoA dehydrogenase / enoyl-CoA hydratase / 3-hydroxybutyryl-CoA epimerase: BV494_01335; 3-hydroxyacyl-CoA dehydrogenase / enoyl-CoA hydratase / 3-hydroxybutyryl-CoA epimerase / enoyl-CoA isomerase: BV494_18235.
Step 24: 3-Oxohexanoyl-CoA <=> Butanoyl-CoA + Acetyl-CoA. Acetyl-CoA + Butanoyl-CoA <=> CoA + 3-Oxohexanoyl-CoA (R01177, EC 2.3.1.16). Catalysed by acetyl-CoA acyltransferase: BV494_01330, BV494_18230.
Step 25: Butanoyl-CoA => Crotonoyl-CoA. Reaction R01175. No gene is listed for this step.
Step 26: Crotonoyl-CoA <=> (S)-3-Hydroxybutanoyl-CoA. (S)-3-Hydroxybutanoyl-CoA <=> Crotonoyl-CoA + H2O (R03026, EC 4.2.1.17). Catalysed by 3-hydroxyacyl-CoA dehydrogenase / enoyl-CoA hydratase / 3-hydroxybutyryl-CoA epimerase: BV494_01335; 3-hydroxyacyl-CoA dehydrogenase / enoyl-CoA hydratase / 3-hydroxybutyryl-CoA epimerase / enoyl-CoA isomerase: BV494_18235.
Step 27: (S)-3-Hydroxybutanoyl-CoA <=> Acetoacetyl-CoA. (S)-3-Hydroxybutanoyl-CoA + NAD+ <=> Acetoacetyl-CoA + NADH + H+ (R01975, EC 1.1.1.35). Catalysed by 3-hydroxyacyl-CoA dehydrogenase / enoyl-CoA hydratase / 3-hydroxybutyryl-CoA epimerase: BV494_01335; 3-hydroxyacyl-CoA dehydrogenase / enoyl-CoA hydratase / 3-hydroxybutyryl-CoA epimerase / enoyl-CoA isomerase: BV494_18235.
Step 28: Acetoacetyl-CoA <=> Acetyl-CoA. 2 Acetyl-CoA <=> CoA + Acetoacetyl-CoA (R00238, EC 2.3.1.16). Catalysed by acetyl-CoA acyltransferase: BV494_01330, BV494_18230.

Further reactions
* Hexadecanoic acid <=> Palmitoyl-CoA. ATP + Hexadecanoic acid + CoA <=> AMP + Palmitoyl-CoA + Diphosphate (R01280, EC 6.2.1.3). Catalysed by long-chain-fatty-acid---CoA ligase: BV494_04440, BV494_13505.
* (S)-3-Hydroxybutanoyl-CoA <=> (R)-3-Hydroxybutanoyl-CoA (R03276, EC 5.1.2.3). Catalysed by 3-hydroxyacyl-CoA dehydrogenase / enoyl-CoA hydratase / 3-hydroxybutyryl-CoA epimerase: BV494_01335; 3-hydroxyacyl-CoA dehydrogenase / enoyl-CoA hydratase / 3-hydroxybutyryl-CoA epimerase / enoyl-CoA isomerase: BV494_18235.
* Acyl-carrier protein + Long-chain fatty acid <=> Long-chain acyl-[acyl-carrier protein]. ATP + Long-chain fatty acid + Acyl-carrier protein <=> AMP + Diphosphate + Long-chain acyl-[acyl-carrier protein] (R01406, EC 6.2.1.20). Catalysed by acyl-[acyl-carrier-protein]-phospholipid O-acyltransferase / long-chain-fatty-acid--[acyl-carrier-protein] ligase: BV494_21070.
* cis,cis-3,6-Dodecadienoyl-CoA <=> trans,cis-Lauro-2,6-dienoyl-CoA (R04756, EC 5.3.3.8). Catalysed by 3-hydroxyacyl-CoA dehydrogenase / enoyl-CoA hydratase / 3-hydroxybutyryl-CoA epimerase / enoyl-CoA isomerase: BV494_18235.
* Primary alcohol <=> Aldehyde. Primary alcohol + NAD+ <=> Aldehyde + NADH + H+ (R00623, EC 1.1.1.1). Catalysed by S-(hydroxymethyl)glutathione dehydrogenase / alcohol dehydrogenase: BV494_02380; acetaldehyde dehydrogenase / alcohol dehydrogenase: BV494_03630; alcohol dehydrogenase, propanol-preferring: BV494_09100; alcohol dehydrogenase: BV494_13995.
* Aldehyde <=> Fatty acid. Aldehyde + NAD+ + H2O <=> Fatty acid + NADH + H+ (R00631, EC 1.2.1.3). Catalysed by aldehyde dehydrogenase (NAD+): BV494_18695.

Modules complete in this genome
* beta-Oxidation, acyl-CoA synthesis (M00086)
